DTTP biosynthesis in Mucilaginibacter corticis

Class: Pyrimidine metabolism. Proteins placed by automatic annotation (unreviewed entries).

Member: thymidylate synthase (EC 2.1.1.45). Genes: thyA (FO440_12590, A0A556ML13)
  dUMP + (6R)-5,10-methylene-5,6,7,8-tetrahydrofolate = 7,8-dihydrofolate + dTMP [RHEA:12104]
